Organism: Physcomitrium patens
Source: MapMan bin assignment (MapMan 3, cosmoss V1.6)

Genes assigned to this bin (1):
- Pp1s71_140V6.1

MapMan bin: Mineral Nutrition > phosphatie
Identifier: 991.1
Parent bin: Mineral Nutrition
